# Biosynthesis of unsaturated fatty acids - Rhizobium brockwellii
KEGG pathway rbw01040
Organism: Rhizobium brockwellii (Prokaryotes > Bacteria > Alphaproteobacteria > Rhizobium)
The steps and any description are KEGG's general ones. This genome's genes are matched to them by orthology.
Class: Metabolism > Lipid metabolism

[Reactions]
  Palmitoyl-CoA => Hexadecanoic acid. Palmitoyl-CoA + H2O <=> CoA + Hexadecanoic acid (R01274, EC 3.1.2.2, 3.1.2.20, 3.1.2.-). Catalysed by acyl-CoA thioesterase I: RLCC275e_20845; acyl-CoA thioesterase II: tesB (RLCC275e_21045); acyl-CoA thioesterase: RLCC275e_12560.
